A KEGG organism pathway
Organism: Apteryx mantelli mantelli (North Island brown kiwi) (Eukaryotes > Animals > Birds > Palaeognathae)
The steps and any description are KEGG's general ones. This genome's genes are matched to them by orthology.

Reactions
  Capecitabine (JAN/USP/INN) => 5'-Deoxy-5-fluorocytidine. Capecitabine + H2O <=> 5'-Deoxy-5-fluorocytidine + 1-Pentanol + CO2 (R08220, EC 3.1.1.1). Catalysed by carboxylesterase 1: 106483246; carboxylesterase 2: 106483256.
  Fluorouracil (JP19/USP/INN) => 5,6-Dihydro-5-fluorouracil. 5-FU + NADPH + H+ <=> 5,6-Dihydro-5-fluorouracil + NADP+ (R08226, EC 1.3.1.2). Catalysed by dihydropyrimidine dehydrogenase (NADP+): DPYD (106499764).
  5,6-Dihydro-5-fluorouracil => alpha-Fluoro-beta-ureidopropionic acid. 5,6-Dihydro-5-fluorouracil + H2O <=> alpha-Fluoro-beta-ureidopropionic acid (R08227, EC 3.5.2.2). Catalysed by dihydropyrimidinase: DPYS (106494403).
  alpha-Fluoro-beta-ureidopropionic acid => alpha-Fluoro-beta-alanine. alpha-Fluoro-beta-ureidopropionic acid + H2O <=> alpha-Fluoro-beta-alanine + CO2 + Ammonia (R08228, EC 3.5.1.6). Catalysed by beta-ureidopropionase: UPB1 (106486317).
  Fluorouracil (JP19/USP/INN) <=> 5-Fluorouridine. 5-FU + alpha-D-Ribose 1-phosphate <=> 5-Fluorouridine + Orthophosphate (R08229, EC 2.4.2.3). Catalysed by uridine phosphorylase: UPP2 (106486540), UPP1 (106492858).
  5-Fluorouridine => 5-Fluorouridine monophosphate. 5-Fluorouridine + ATP <=> 5-Fluorouridine monophosphate + ADP (R08232, EC 2.7.1.48). Catalysed by uridine kinase: UCKL1 (106490954), UCK1 (106490321), 106497706, UCK2 (106493902).
  5-Fluorouridine monophosphate => 5-Fluorouridine diphosphate. ATP + 5-Fluorouridine monophosphate <=> ADP + 5-Fluorouridine diphosphate (R11891, EC 2.7.4.14). Catalysed by UMP-CMP kinase: CMPK1 (106489275).
  5-Fluorouridine diphosphate => 5-Fluorodeoxyuridine diphosphate. 5-Fluorodeoxyuridine diphosphate + Thioredoxin disulfide + H2O <=> 5-Fluorouridine diphosphate + Thioredoxin (R11893, EC 1.17.4.1). Catalysed by ribonucleoside-diphosphate reductase subunit M1: RRM1 (106489774); ribonucleoside-diphosphate reductase subunit M2: RRM2B (106483902), RRM2 (106494774).
  5-Fluorodeoxyuridine diphosphate => 5-Fluorodeoxyuridine triphosphate. ATP + 5-Fluorodeoxyuridine diphosphate <=> ADP + 5-Fluorodeoxyuridine triphosphate (R11895, EC 2.7.4.6). Catalysed by nucleoside-diphosphate kinase: NME2 (106493141), 106493142, NME3 (106499992), NME4 (106500001), NME7 (106490662), NME6 (106496137).
  5-Fluorodeoxyuridine triphosphate => 5-Fluorodeoxyuridine monophosphate. 5-Fluorodeoxyuridine triphosphate + H2O <=> 5-Fluorodeoxyuridine monophosphate + Diphosphate (R11896, EC 3.6.1.23). Catalysed by dUTP diphosphatase: DUT (106496566).
  5-Fluorodeoxyuridine monophosphate => 5-Fluorodeoxyuridine diphosphate. ATP + 5-Fluorodeoxyuridine monophosphate <=> ADP + 5-Fluorodeoxyuridine diphosphate (R11892, EC 2.7.4.14). Catalysed by UMP-CMP kinase: CMPK1.
  5-Fluorouridine diphosphate => 5-Fluorouridine triphosphate. ATP + 5-Fluorouridine diphosphate <=> ADP + 5-Fluorouridine triphosphate (R11894, EC 2.7.4.6). Catalysed by nucleoside-diphosphate kinase: NME2, 106493142, NME3, NME4, NME7, NME6.
  Floxuridine (USP/INN) => 5-Fluorodeoxyuridine monophosphate. 5-Fluorodeoxyuridine + ATP <=> 5-Fluorodeoxyuridine monophosphate + ADP (R08233, EC 2.7.1.21). Catalysed by thymidine kinase: TK2 (106483252), TK1 (106487123).
  Fluorouracil (JP19/USP/INN) => 5-Fluorouridine monophosphate. 5-FU + 5-Phospho-alpha-D-ribose 1-diphosphate <=> 5-Fluorouridine monophosphate + Diphosphate (R08231, EC 2.4.2.10). Catalysed by uridine monophosphate synthetase: UMPS (106499181).
  Mercaptopurine (INN) => 6-Thiourate. 6-Mercaptopurine + 2 H2O + 2 Oxygen <=> 6-Thiourate + 2 Hydrogen peroxide (R08235, EC 1.17.3.2). Catalysed by xanthine dehydrogenase/oxidase: XDH (106482734).
  Mercaptopurine (INN) => 6-Methylmercaptopurine. 6-Mercaptopurine + S-Adenosyl-L-methionine <=> 6-Methylmercaptopurine + S-Adenosyl-L-homocysteine (R08236, EC 2.1.1.67). Catalysed by thiopurine S-methyltransferase: TPMT (106483409).
  6-Methylmercaptopurine => 6-Methylthiopurine 5'-monophosphate ribonucleotide. 6-Methylmercaptopurine + 5-Phospho-alpha-D-ribose 1-diphosphate <=> 6-Methylthiopurine 5'-monophosphate ribonucleotide + Diphosphate (R08238, EC 2.4.2.8). Catalysed by hypoxanthine phosphoribosyltransferase: HPRT1 (106484751), 106483352.
  Mercaptopurine (INN) => 6-Thioinosine-5'-monophosphate. 6-Mercaptopurine + 5-Phospho-alpha-D-ribose 1-diphosphate <=> 6-Thioinosine-5'-monophosphate + Diphosphate (R08237, EC 2.4.2.8). Catalysed by hypoxanthine phosphoribosyltransferase: HPRT1, 106483352.
  6-Thioinosine-5'-monophosphate => 6-Methylthiopurine 5'-monophosphate ribonucleotide. 6-Thioinosine-5'-monophosphate + S-Adenosyl-L-methionine <=> 6-Methylthiopurine 5'-monophosphate ribonucleotide + S-Adenosyl-L-homocysteine (R08239, EC 2.1.1.67). Catalysed by thiopurine S-methyltransferase: TPMT.
  6-Thioinosine-5'-monophosphate => 6-Thioxanthine 5'-monophosphate. 6-Thioinosine-5'-monophosphate + NAD+ + H2O <=> 6-Thioxanthine 5'-monophosphate + NADH + H+ (R08240, EC 1.1.1.205). Catalysed by IMP dehydrogenase: IMPDH2 (106489413).
  6-Thioxanthine 5'-monophosphate => 6-Thioguanosine monophosphate. 6-Thioxanthine 5'-monophosphate + ATP + L-Glutamine + H2O <=> 6-Thioguanosine monophosphate + AMP + Diphosphate + L-Glutamate (R08244, EC 6.3.5.2). Catalysed by GMP synthase (glutamine-hydrolysing): GMPS (106497087).
  6-Thioguanosine monophosphate => 6-Methylthioguanosine monophosphate. 6-Thioguanosine monophosphate + S-Adenosyl-L-methionine <=> 6-Methylthioguanosine monophosphate + S-Adenosyl-L-homocysteine (R08246, EC 2.1.1.67). Catalysed by thiopurine S-methyltransferase: TPMT.
  6-Mercaptopurine ribonucleoside triphosphate => 6-Thioinosine-5'-monophosphate. 6-Mercaptopurine ribonucleoside triphosphate + H2O <=> 6-Thioinosine-5'-monophosphate + Diphosphate (R08243, EC 3.6.1.66). Catalysed by XTP/dITP diphosphohydrolase: ITPA (106499238).
  Tioguanine (INN) => 6-Thioguanosine monophosphate. Thioguanine + 5-Phospho-alpha-D-ribose 1-diphosphate <=> 6-Thioguanosine monophosphate + Diphosphate (R08245, EC 2.4.2.8). Catalysed by hypoxanthine phosphoribosyltransferase: HPRT1, 106483352.
  Isoniazid (JP19/USP/INN) => N-Acetylisoniazid. Acetyl-CoA + Isoniazid <=> CoA + N-Acetylisoniazid (R08248, EC 2.3.1.5). Catalysed by arylamine N-acetyltransferase: 106483271, 106483273, 106483274, 106483355.
  N-Acetylisoniazid => Isonicotinic acid + Acetylhydrazine. N-Acetylisoniazid + H2O <=> Acetylhydrazine + Isonicotinic acid (R08249, EC 3.1.1.1). Catalysed by carboxylesterase 1: 106483246.
  Acetylhydrazine => N,N'-Diacetylhydrazine. Acetyl-CoA + Acetylhydrazine <=> CoA + N,N'-Diacetylhydrazine (R08250, EC 2.3.1.5). Catalysed by arylamine N-acetyltransferase: 106483271, 106483273, 106483274, 106483355.
  Hydrazine => Acetylhydrazine. Acetyl-CoA + Hydrazine <=> CoA + Acetylhydrazine (R11902, EC 2.3.1.5). Catalysed by arylamine N-acetyltransferase: 106483271, 106483273, 106483274, 106483355.
  Hepatotoxins => R-S-Glutathione. Hepatotoxins + Glutathione <=> R-S-Glutathione (R11905, EC 2.5.1.18). Catalysed by glutathione S-transferase: GSTO1 (106498537), MGST2 (106491946), 106489808, MGST1 (106488381), 106493242, 106493243, 106493249, 106493251, 106493253, 106486241, 106486242, MGST3 (106494009).
  Isoniazid (JP19/USP/INN) => Hydrazine + Isonicotinic acid. Isoniazid + H2O <=> Isonicotinic acid + Hydrazine (R08251, EC 3.1.1.1). Catalysed by carboxylesterase 1: 106483246.
  Irinotecan (INN) => SN-38. Irinotecan + H2O <=> SN-38 + 1,4'-Bipiperidine-1'-carboxylic acid (R08255, EC 3.1.1.1). Catalysed by carboxylesterase 1: 106483246; carboxylesterase 2: 106483256.
  SN-38 => SN38 glucuronide. SN-38 + UDP-glucuronate <=> SN38 glucuronide + UDP (R08259, EC 2.4.1.17). Catalysed by glucuronosyltransferase: 106489331, 106484351.
  SN38 glucuronide => SN-38. SN38 glucuronide + H2O <=> SN-38 + D-Glucuronate (R08260, EC 3.2.1.31). Catalysed by beta-glucuronidase: GUSB (106495347).
  NPC => SN-38. NPC + H2O <=> SN-38 + 4-Amino-1-piperidinecarboxylic acid (R08258, EC 3.1.1.1). Catalysed by carboxylesterase 1: 106483246; carboxylesterase 2: 106483256.
  Isoniazid (JP19/USP/INN) => Isonicotinoyl radical. Isoniazid + Hydrogen peroxide <=> Isonicotinoyl radical + Diimine + 2 H2O (R11906, EC 1.11.2.2). Catalysed by myeloperoxidase: 106496096, MPO (106496104).

Compounds on the reference map, across all species
NAD+; NADP+; R-S-Glutathione; 6-Mercaptopurine; 5-Fluorodeoxyuridine monophosphate; 6-Thioinosine-5'-monophosphate; Hydrazine; Fluoroacetate; Azathioprine; Isoniazid; Isonicotinic acid; Acetylhydrazine; N-Acetylisoniazid; Thioguanine; 5-FU; SN-38; SN38 glucuronide; 5-Fluorodeoxyuridine; Capecitabine; Tegafur; 5'-Deoxy-5-fluorouridine; Carmofur; APC; NPC; 6-Thiourate; 6-Methylmercaptopurine; 6-Methylthiopurine 5'-monophosphate ribonucleotide; 6-Mercaptopurine ribonucleoside 5'-diphosphate; 6-Mercaptopurine ribonucleoside triphosphate; 6-Thioxanthine 5'-monophosphate; 6-Thioguanosine monophosphate; 6-Methylthioguanosine monophosphate; 1-Methyl-4-nitroimidazole; N,N'-Diacetylhydrazine; Isonicotinylglycine; Isoniazid pyruvate; Isoniazid alpha-ketoglutaric acid; 5,6-Dihydro-5-fluorouracil; alpha-Fluoro-beta-ureidopropionic acid; alpha-Fluoro-beta-alanine; 5-Fluorouridine; 5-Fluorouridine monophosphate; 5'-Deoxy-5-fluorocytidine; Irinotecan; 5-Fluorouridine diphosphate; 5-Fluorouridine triphosphate; 5-Fluorodeoxyuridine diphosphate; 5-Fluorodeoxyuridine triphosphate; Isonicotinoyl radical; Hepatotoxins; Isonicotinoyl-NAD adduct; Isonicotinoyl-NADP adduct

This pathway is Drug metabolism - other enzymes - Apteryx mantelli mantelli (North Island brown kiwi).
KEGG pathway aam00983
Class: Metabolism > Xenobiotics biodegradation and metabolism
